AGORA2 Lachnospiraceae nov ERR1022289: Alanine and aspartate metabolism
Organism: Lachnospiraceae nov ERR1022289
7 reactions and 8 genes.
Reactions are grouped by the subsystem they have in other AGORA2 strains.

- L-alanine <=> D-alanine in the cytoplasm. Alanine Racemase (EC 5.1.1.1), encoded by ERR1022289.contigs.RAST.CDS.3798. Rhea 20252; KEGG R00401; MetaNetX MNXR95693.
- 2 D-alanine + ATP => ADP + D-Alanyl-D-alanine + H+ + phosphate in the cytoplasm. D-alanine--D-alanine ligase (EC 6.3.2.4), no gene assigned. MetaNetX MNXR614.
- L-aspartate + ATP + L-citrulline => AMP + N(omega)-(L-Arginino)succinate + H+ + Diphosphate in the cytoplasm. Argininosuccinate Synthase (EC 6.3.4.5), encoded by ERR1022289.contigs.RAST.CDS.3064. Rhea 10935; KEGG R01954; MetaNetX MNXR95949.
- N(omega)-(L-Arginino)succinate <=> L-arginine + Fumarate in the cytoplasm. Argininosuccinate Lyase (EC 4.3.2.1), encoded by ERR1022289.contigs.RAST.CDS.3417 or ERR1022289.contigs.RAST.CDS.1286. Rhea 24023; KEGG R01086; MetaNetX MNXR95948.
- L-aspartate + ATP + Ammonium => AMP + L-asparagine + H+ + Diphosphate in the cytoplasm. asparagine synthetase (EC 6.3.1.1), encoded by ERR1022289.contigs.RAST.CDS.3597. MetaNetX MNXR81756.
- L-aspartate => Fumarate + Ammonium in the cytoplasm. L-aspartase (EC 4.3.1.1), encoded by ERR1022289.contigs.RAST.CDS.1407. Rhea 16604; KEGG R00490; MetaNetX MNXR96099.
- 2-Oxoglutarate + L-aspartate <=> L-glutamate + Oxaloacetate in the cytoplasm. Aspartate Transaminase (EC 2.6.1.1), encoded by ERR1022289.contigs.RAST.CDS.1049 or ERR1022289.contigs.RAST.CDS.2241. Rhea 21827; KEGG R00355; MetaNetX MNXR96079.

Genes: ERR1022289.contigs.RAST.CDS.3798, ERR1022289.contigs.RAST.CDS.3417, ERR1022289.contigs.RAST.CDS.1286, ERR1022289.contigs.RAST.CDS.3064, ERR1022289.contigs.RAST.CDS.3597, ERR1022289.contigs.RAST.CDS.1407, ERR1022289.contigs.RAST.CDS.1049, ERR1022289.contigs.RAST.CDS.2241